Methylglyoxal degradation in Pseudoalteromonas byunsanensis

Class: Secondary metabolite metabolism. Proteins placed by automatic annotation (unreviewed entries).

Sub-pathway: (R)-lactate from methylglyoxal
Step 2 of 2: hydroxyacylglutathione hydrolase (EC 3.1.2.6). Genes: gloB (BIW53_13440, A0A1S1N8J2)
  an S-(2-hydroxyacyl)glutathione + H2O = a 2-hydroxy carboxylate + glutathione + H(+) [RHEA:21864]

Not placed at a step:
Other members. Genes: BIW53_12475 (A0A1S1N4C6)
